Aminoacyl-tRNA biosynthesis in unclassified Faecalibacterium (metagenomic species pangenome msp_1255)
Subsystem of Gut microbiome atlas model msp_1255, a genome-scale metabolic model of unclassified Faecalibacterium (metagenomic species pangenome msp_1255). It holds 11 reactions.
The model file names no subsystems; reactions are grouped by the subsystem or pathway that their identifiers have in BiGG, VMH, KEGG or MetaCyc, so a group may be only a fragment of its pathway.

- ATP + H+ + L-Tyrosine + tRNA(Tyr) => PPi + AMP + L-Tyrosyl-tRNA(Tyr) in the cytosol. L-Tyrosine:tRNA(Tyr) ligase (AMP-forming) (EC 6.1.1.1), no gene assigned.
- ATP + L-Alanine + H+ + tRNA(Ala) => PPi + AMP + L-Alanyl-tRNA in the cytosol. L-Alanine:tRNA(Ala) ligase (AMP-forming) (EC 6.1.1.7), no gene assigned.
- ATP + L-Arginine + H+ + tRNA(Arg) => PPi + AMP + L-Arginyl-tRNA in the cytosol. L-Arginine:tRNA(Arg) ligase (AMP-forming) (EC 6.1.1.19), no gene assigned.
- ATP + L-Glutamine + H+ + tRNA(Gln) => PPi + AMP + Gln-tRNA(Gln) in the cytosol. L-Glutamine:tRNA(Gln) ligase (AMP-forming) (EC 6.1.1.18), no gene assigned.
- ATP + Glycine + H+ + tRNA(Gly) => PPi + AMP + Glycyl-tRNA(Gly) in the cytosol. Glycine:tRNA(Gly) ligase (AMP-forming) (EC 6.1.1.14), no gene assigned.
- ATP + H+ + L-Histidine + tRNA(His) => PPi + AMP + L-Histidyl-tRNA(His) in the cytosol. L-Histidine:tRNA(His) ligase (AMP-forming) (EC 6.1.1.21), no gene assigned.
- ATP + H+ + L-Leucine + tRNA(Leu) => PPi + AMP + L-Leucyl-tRNA in the cytosol. L-Leucine:tRNA(Leu) ligase (AMP-forming) (EC 6.1.1.4), no gene assigned.
- ATP + L-Methionine + H+ + tRNA(Met) => PPi + AMP + L-Methionyl-tRNA in the cytosol. L-Methionine:tRNAMet ligase (AMP-forming) (EC 6.1.1.10), no gene assigned.
- ATP + L-Phenylalanine + H+ + tRNA(Phe) => PPi + AMP + L-Phenylalanyl-tRNA(Phe) in the cytosol. L-Phenylalanine:tRNA(Ala) ligase (AMP-forming) (EC 6.1.1.20), no gene assigned.
- ATP + L-Serine + tRNA(Ser) => PPi + AMP + L-Seryl-tRNA(Ser) in the cytosol. L-Serine:tRNA(Ser) ligase (AMP-forming) (EC 6.1.1.11), no gene assigned.
- ATP + H+ + L-Valine + tRNA(Val) => PPi + AMP + L-Valyl-tRNA(Val) in the cytosol. L-Valine:tRNAVal ligase (AMP-forming) (EC 6.1.1.9), no gene assigned.